MapMan bin: RNA biosynthesis > RNA polymerase I-dependent transcription > TFIf basal transcription factor heterodimer > small subunit
Species: Medicago truncatula
Database: MapMan bin assignment (PLAZA 5.0)
Identifier: 15.2.5.1
Parent bin: RNA biosynthesis > RNA polymerase I-dependent transcription > TFIf basal transcription factor heterodimer

Genes assigned to this bin (1):
- Medtr8g012410
